Organism: Fragaria vesca
Source: MapMan bin assignment (PLAZA 5.0)

Geranylgeranyltransferase (RGT) complex (4):
FvH4_1g10450, FvH4_5g35190, FvH4_6g43850, FvH4_7g02690

GDP-dissociation inhibitor (2):
FvH4_1g00070, FvH4_1g19700

Displacement factor (GDF) activities (12):
FvH4_1g19140, FvH4_2g22330, FvH4_3g19520, FvH4_3g39780, FvH4_3g41570, FvH4_4g02350, FvH4_6g02681, FvH4_6g04220, FvH4_6g10630, FvH4_6g12950, FvH4_6g33130, FvH4_7g25360

MapMan bin: Vesicle trafficking > post-Golgi trafficking > vesicle tethering > RAB-GTPase membrane association
Identifier: 22.3.4.4
Parent bin: Vesicle trafficking > post-Golgi trafficking > vesicle tethering
Child terms with annotated genes: Vesicle trafficking > post-Golgi trafficking > vesicle tethering > RAB-GTPase membrane association > RAB-GTPase geranylgeranyltransferase (RGT) complex (4); Vesicle trafficking > post-Golgi trafficking > vesicle tethering > RAB-GTPase membrane association > RAB-GTPase GDP-dissociation inhibitor (RAB-GDI) (2); Vesicle trafficking > post-Golgi trafficking > vesicle tethering > RAB-GTPase membrane association > RAB-GDI displacement factor (GDF) activities (12)
